One subsystem of Path2Models BMID000000141750, a genome-scale metabolic model of gamma proteobacterium HdN1: 14 reactions and 21 genes.
The model assigns no subsystems; reactions are grouped by the KEGG pathway of their KEGG reaction, so a group may be only a fragment of its pathway. Arrows are two-way because the pipeline did not curate directions.

1. D-glycero-beta-D-manno-heptose-7-phosphate aldose-ketose-isomerase, EC 5.3.1.28
   sedoheptulose 7-phosphate(2-) ⇌ D-glycero-beta-D-manno-heptose 7-phosphate  (intracellular)
   Genes: HDN1F_06590

2. R05146, EC 2.3.1.-
   (KDO)2-(lauroyl)-lipid IVA + holo-[acyl-carrier protein] ⇌ a dodecanoyl-[acp] + (KDO)2-lipid IVA  (intracellular)
   Genes: HDN1F_08880 or HDN1F_16470 or MetaCyc_GIWA_913_MONOMER or MetaCyc_GIWA_1686_MONOMER

3. CMP-3-deoxy-D-manno-oct-2-ulosonate:(KDO)-lipid IVA 3-deoxy-D-manno-oct-2-ulosonate transferase, EC 2.4.99.13
   H(+) + CMP + (KDO)2-lipid IVA ⇌ (KDO)-lipid IVA + CMP-3-deoxy-D-manno-octulosonate  (intracellular)
   Genes: HDN1F_28050 or MetaCyc_GIWA_2855_MONOMER

4. CTP:3-deoxy-D-manno-octulosonate cytidylyltransferase, EC 2.7.7.38
   H(+) + diphosphate(3-) + CMP-3-deoxy-D-manno-octulosonate ⇌ CTP(3-) + 3-deoxy-D-manno-octulosonate  (intracellular)
   Genes: HDN1F_33160 or MetaCyc_GIWA_3369_MONOMER

5. 3-Deoxy-D-manno-octulosonate-8-phosphate 8-phosphohydrolase, EC 3.1.3.45
   phosphate + 3-deoxy-D-manno-octulosonate ⇌ 8-phosphonato-3-deoxy-D-manno-oct-2-ulosonate(3-) + H2O  (intracellular)

6. phosphoenolpyruvate:D-arabinose-5-phosphate C-(1-carboxyvinyl)transferase (phosphate-hydrolysing, 2-carboxy-2-oxoethyl-forming), EC 2.5.1.55, 4.1.2.16
   D-arabinose 5-phosphate + H2O + phosphoenolpyruvate ⇌ 8-phosphonato-3-deoxy-D-manno-oct-2-ulosonate(3-) + phosphate  (intracellular)
   Genes: HDN1F_28580 or MetaCyc_GIWA_2908_MONOMER

7. CMP-3-deoxy-D-manno-oct-2-ulosonate:lipid IVA 3-deoxy-D-manno-oct-2-ulosonate transferase, EC 2.4.99.12
   H(+) + (KDO)-lipid IVA + CMP ⇌ lipid IVA(4-) + CMP-3-deoxy-D-manno-octulosonate  (intracellular)
   Genes: HDN1F_28050 or MetaCyc_GIWA_2855_MONOMER

8. ATP:2,3,2',3'-tetrakis(3-hydroxytetradecanoyl)-D-glucosaminyl-beta-D-1,6-glucosaminyl-alpha-phosphate 4-O'-phosphotransferase, EC 2.7.1.130
   H(+) + lipid IVA(4-) + ADP ⇌ lipid A disaccharide + ATP  (intracellular)
   Genes: HDN1F_33150 or MetaCyc_GIWA_3368_MONOMER

9. UDP-2,3-bis(3-hydroxytetradecanoyl)glucosamine:2,3-bis-(3-hydroxytetradecanoyl)-alpha-D-glucosaminyl-1-phosphate 2,3-bis(3-hydroxytetradecanoyl)-glucosaminyltransferase, EC 2.4.1.182
   H(+) + lipid A disaccharide + UDP ⇌ UDP-2,3-bis(3-hydroxytetradecanoyl)-D-glucosamine(2-) + lipid X(2-)  (intracellular)
   Genes: HDN1F_28330 or MetaCyc_GIWA_2883_MONOMER

10. UDP-2,3-bis[(3R)-3-hydroxymyristoyl]-alpha-D-glucosamine 2,3-bis[(3R)-3-hydroxymyristoyl]-beta-D-glucosaminyl 1-phosphate phosphohydrolase, EC 3.6.1.54
   2 H(+) + lipid X(2-) + UMP(2-) ⇌ UDP-2,3-bis(3-hydroxytetradecanoyl)-D-glucosamine(2-) + H2O  (intracellular)
   Genes: HDN1F_16490 or MetaCyc_GIWA_1688_MONOMER

11. (3R)-3-hydroxymyristoyl-[acyl-carrier protein]:UDP-3-O-[(3R)-3-hydroxymyristoyl]-alpha-D-glucosamine N-acetyltransferase, EC 2.3.1.191
   UDP-2,3-bis(3-hydroxytetradecanoyl)-D-glucosamine(2-) + holo-[acyl-carrier protein] ⇌ (3R)-3-Hydroxytetradecanoyl-[acyl-carrier protein] + UDP-3-O-[(3R)-3-hydroxytetradecanoyl]-D-glucosamine(1-)  (intracellular)
   Genes: HDN1F_28300

12. (R)-3-Hydroxytetradecanoly-[acyl-carrier-protein]:UDP-N-acetyl-glucosamine 3-O-(3-hydroxytetradecanoyl)transferase, EC 2.3.1.129
   UDP-3-O-[(3R)-3-hydroxytetradecanoyl]-N-acetyl-alpha-D-glucosamine + holo-[acyl-carrier protein] ⇌ (3R)-3-Hydroxytetradecanoyl-[acyl-carrier protein] + UDP-N-acetyl-alpha-D-glucosamine(2-)  (intracellular)
   Genes: HDN1F_28320

13. UDP-3-O-[(3R)-3-hydroxymyristoyl]-N-acetylglucosamine amidohydrolase, EC 3.5.1.108
   H2O + UDP-3-O-[(3R)-3-hydroxytetradecanoyl]-N-acetyl-alpha-D-glucosamine ⇌ UDP-3-O-[(3R)-3-hydroxytetradecanoyl]-D-glucosamine(1-) + acetate  (intracellular)
   Genes: HDN1F_06770 or MetaCyc_GIWA_693_MONOMER

14. D-glycero-alpha-D-manno-heptose 7-phosphate aldose-ketose-isomerase, EC 5.3.1.28
   sedoheptulose 7-phosphate(2-) ⇌ D-glycero-alpha-D-manno-heptose 7-phosphate  (intracellular)
   Genes: HDN1F_06590

Subsystem: Lipopolysaccharide biosynthesis